A KEGG organism pathway
Organism: Alienimonas californiensis (Prokaryotes > Bacteria > Planctomycetota > Alienimonas)
Projected from a reference pathway through KEGG orthologs, so not all of it need apply to this organism.

[Reactions]
  Chloroacetaldehyde => Chloroacetic acid. Chloroacetaldehyde + NAD+ + H2O <=> Chloroacetic acid + NADH + H+ (R05286, EC 1.2.1.3). Catalysed by aldehyde dehydrogenase (NAD+): puuC (CA12_08790).
  Chloroacetic acid => Glycolate. Chloroacetic acid + H2O <=> Glycolate + Hydrochloric acid (R05287, EC 3.8.1.2). Catalysed by 2-haloacid dehalogenase: CA12_04920.
  trans-3-Chloroallyl aldehyde => trans-3-Chloroacrylic acid. trans-3-Chloroallyl aldehyde + H2O <=> trans-3-Chloroacrylic acid + 2 H+ (R05237, EC 1.2.1.3). Catalysed by aldehyde dehydrogenase (NAD+): puuC.
  cis-3-Chloroallyl aldehyde => cis-3-Chloroacrylic acid. cis-3-Chloroallyl aldehyde + H2O <=> cis-3-Chloroacrylic acid + 2 H+ (R05238, EC 1.2.1.3). Catalysed by aldehyde dehydrogenase (NAD+): puuC.

Name of this pathway: Chloroalkane and chloroalkene degradation - Alienimonas californiensis
KEGG pathway acaf00625
Class: Metabolism > Xenobiotics biodegradation and metabolism
